Organism: Zea mays
Source: MapMan bin assignment (MapMan store resource 537)

Genes assigned to this bin (31):
LOC732784, LOC103641288, LOC103641985, LOC103631856, LOC100281206, Zm00001d037444, LOC103648173, LOC112163586, LOC100275791, LOC100285297, LOC103640860, LOC100285407, LOC100191779, LOC100279407, LOC103652871, LOC103649860, LOC100280281, LOC103654275, LOC100282094, LOC100285611, LOC103627746, LOC103643803, LOC100194388, LOC100285637, LOC103649401,
LOC732839, LOC100285598, LOC606456, LOC100383470, LOC100501262, LOC100502492

MapMan bin: Enzyme classification > EC_1 oxidoreductases > EC_1.10 oxidoreductase acting on diphenol or related substance as donor
Identifier: 50.1.10
Parent bin: Enzyme classification > EC_1 oxidoreductases
